Target: Ntrk2
Organism: Mus musculus (translated from human by orthology)
Identifier: P15209
Protein name: BDNF/NT-3 growth factors receptor

Regulation collected from pathway and interaction resources:
Bdnf (Neurotrophic factor BDNF precursor form) activates Ntrk2 [AlzPathway, BioGRID, CA1, CellCall, CellChatDB, CellPhoneDB, CellTalkDB, Cui2007, DIP, DLRP, EMBRACE, Fantom5, HINT, HPMR, HPRD, KEGG, Lit-BM-17, REACH, Ramilowski2015, SIGNOR, STRING, SignaLink3, Sparser, UniProt, Wang, connectomeDB2020, iTALK; PMID 9775403, 76445409312147, 21651720, 9312147, 1645620, 9648856, 27908981, 7644540, 11855816, 931, 21849472, 26740873, 26899129, 28679669, 33606976, 7679912, 23331499]
Ntf4 (Neurotrophin-4) activates Ntrk2 [AlzPathway, CellCall, CellChatDB, CellPhoneDB, CellTalkDB, Cui2007, DLRP, EMBRACE, Fantom5, HINT, HPMR, HPRD, KEGG, Lit-BM-17, Ramilowski2015, SIGNOR, STRING, UniProt, Wang, connectomeDB2020, iTALK; PMID 9775403, 767991211855816, 27908981, 7679912, 11855816, 11738045, 29997244, 119, 25241761]
Ntrk2 (BDNF/NT-3 growth factors receptor) activates Ntrk2 [HINT, HPRD, HPRD-phos, PhosphoSite, SIGNOR, iPTMnet, phosphoELM; PMID 22269274, 10533983, 7982951, 8106527, 9582017, 34394001]
Ngfr (Tumor necrosis factor receptor superfamily member 16) activates (majority of sources) or inhibits Ntrk2 [CellChatDB-cofactors, HPRD, NCI-PID, Wang; PMID 9927421, 10207144, 1375038]
Ptpn1 (Tyrosine-protein phosphatase non-receptor type 1) inhibits Ntrk2 [BioGRID, HPRD, InnateDB, SIGNOR; PMID 25288805, 12237455, 26214522]
Sqstm1 (Sequestosome-1) activates Ntrk2 [HPRD, SignaLink3; PMID 12471037, 18457658, 23331499]
Fyn (Tyrosine-protein kinase Fyn) acts on Ntrk2 [HPRD, PhosphoPoint, Reactome, SPIKE; PMID 9648856, 16713569]
Ntf3 (Neurotrophin-3) activates Ntrk2 [CellCall, CellChatDB, CellPhoneDB, CellTalkDB, DLRP, EMBRACE, Fantom5, HPRD, KEGG, Ramilowski2015, STRING, Wang, connectomeDB2020, iTALK; PMID 8621424, 27908981]
Ptpn11 (Tyrosine-protein phosphatase non-receptor type 11) inhibits Ntrk2 [HPRD, SIGNOR; PMID 10386953, 28947394]
Cdk5 (Cyclin-dependent kinase 5) acts on Ntrk2 [Kinexus; PMID 17341134]
Neurod1 (Neurogenic differentiation factor 1) activates Ntrk2 [SPIKE; PMID 16251211]
Ntn4 (Netrin-4) acts on Ntrk2 [CellChatDB, CellPhoneDB; PMID 34531526]
Ptprs (Receptor-type tyrosine-protein phosphatase S) acts on Ntrk2 [DEPOD; PMID 17967490]
Signalling regulators without a cited paper, each activates Ntrk2: Ngf [Wang]; Nt5e [KEGG]
Creb1 (Cyclic AMP-responsive element-binding protein 1) induces transcription of Ntrk2 [ExTRI, NTNU.Curated; PMID 15234351, 17553693]
Rora (Nuclear receptor ROR-alpha) induces transcription of Ntrk2 [ExTRI, SIGNOR; PMID 23697635, 28608249]
Ankrd11 (Ankyrin repeat domain-containing protein 11) induces transcription of Ntrk2 [SIGNOR; PMID 29274743]
Ash1l (Histone-lysine N-methyltransferase ASH1L) induces transcription of Ntrk2 [SIGNOR; PMID 35210569]
Foxp3 (Forkhead box protein P3) regulates transcription of Ntrk2 [HTRIdb; PMID 20554955]
Hif1a (Hypoxia-inducible factor 1-alpha) induces transcription of Ntrk2 [Pavlidis2021; PMID 17374610]
Runx3 represses transcription of Ntrk2 [ExTRI, GEREDB, NTNU.Curated; PMID 17584746]
Phosphorylation at Ser478 by Cdk5 [PhosphoSite]
Phosphorylation at Tyr515 by Ntrk2 [HPRD, KEA, PhosphoSite, REACH, SIGNOR; PMID 10533983, 26839918]
Phosphorylation at Tyr701 by Ntrk2 [HPRD, KEA, SIGNOR; PMID 10533983]
Dephosphorylation at Tyr705 by Ptpn1 [SIGNOR; PMID 26214522]
Phosphorylation at Tyr705 by Ntrk2 [BEL-Large-Corpus, HPRD, KEA, SIGNOR; PMID 10533983, 7982951, 8106527, 9582017]; Ptpn1 [SIGNOR; PMID 26214522]; Src [PhosphoSite, Reactome]
Dephosphorylation at Tyr706 by Ptpn1 [SIGNOR; PMID 26214522]
Phosphorylation at Tyr706 by Ntrk2 [BEL-Large-Corpus, HPRD, KEA, SIGNOR; PMID 10533983, 7982951, 8106527, 9582017]; Ptpn1 [SIGNOR; PMID 26214522]; Src [PhosphoSite, Reactome]
Phosphorylation at Tyr816 by Ntrk2 [HPRD, KEA, SIGNOR; PMID 10533983]
Binding partners, no direction known: Egfr [HINT, IntAct, Lit-BM-17; PMID 24658140, 25402006, 31980649, 35512704]; Grb2 [KEGG, Wang]